Oxidative phosphorylation - Pantoea eucalypti
KEGG pathway pey00190
Organism: Pantoea eucalypti (Prokaryotes > Bacteria > Enterobacteria > Pantoea)
The steps and any description are KEGG's general ones. This genome's genes are matched to them by orthology.
Class: Metabolism > Energy metabolism

## Reactions
  Succinate + Quinone => Fumarate + Hydroquinone. Quinone + Succinate <=> Hydroquinone + Fumarate (R02164, EC 1.3.5.1). Catalysed by succinate dehydrogenase flavoprotein subunit: sdhA (EE896_13820); succinate dehydrogenase iron-sulfur subunit: sdhB (EE896_13815); succinate dehydrogenase cytochrome b subunit: sdhC (EE896_13830); succinate dehydrogenase membrane anchor subunit: sdhD (EE896_13825).
  Ubiquinone + NADH + H+ => Ubiquinol + NAD+. Ubiquinone + NADH + H+ + 4 H+ <=> Ubiquinol + NAD+ + 4 H+ (R11945, EC 7.1.1.2). Catalysed by NADH-quinone oxidoreductase subunit A: EE896_06175; NADH-quinone oxidoreductase subunit B: EE896_06180; NADH-quinone oxidoreductase subunit E: nuoE (EE896_06190); NADH-quinone oxidoreductase subunit F: nuoF (EE896_06195); NADH-quinone oxidoreductase subunit G: nuoG (EE896_06200); NADH-quinone oxidoreductase subunit H: nuoH (EE896_06205); NADH-quinone oxidoreductase subunit I: nuoI (EE896_06210); NADH-quinone oxidoreductase subunit J: nuoJ (EE896_06215); NADH-quinone oxidoreductase subunit K: nuoK (EE896_06220); NADH-quinone oxidoreductase subunit L: nuoL (EE896_06225); NADH-quinone oxidoreductase subunit M: nuoM (EE896_06230); NADH-quinone oxidoreductase subunit N: nuoN (EE896_06235); NADH-quinone oxidoreductase subunit C/D: nuoC (EE896_06185).

## Other genes on the map
  EE896_12020: FAD-dependent oxidoreductase [K03885; EC 1.6.5.9]
  cyoE (EE896_14760): protoheme IX farnesyltransferase [K02257; EC 2.5.1.141]
  EE896_14755: cytochrome o ubiquinol oxidase subunit IV [K02300]
  EE896_14750: cytochrome o ubiquinol oxidase subunit III [K02299]
  EE896_14745: cytochrome o ubiquinol oxidase subunit I [K02298; EC 7.1.1.3]
  EE896_14740: cytochrome o ubiquinol oxidase subunit II [K02297; EC 7.1.1.3]
  EE896_03560: cytochrome ubiquinol oxidase subunit I [K00425; EC 7.1.1.7]
  cydA (EE896_13790): cytochrome ubiquinol oxidase subunit I [K00425; EC 7.1.1.7]
  cydB (EE896_03565): cytochrome d ubiquinol oxidase subunit II [K00426; EC 7.1.1.7]
  EE896_13785: cytochrome d ubiquinol oxidase subunit II [K00426; EC 7.1.1.7]
  cydX (EE896_13780): cytochrome bd-I oxidase subunit CydX [K00424; EC 7.1.1.7]
  atpA (EE896_00265): F0F1 ATP synthase subunit alpha [K02111; EC 7.1.2.2, 7.2.2.1]
  atpD (EE896_00255): F0F1 ATP synthase subunit beta [K02112; EC 7.1.2.2, 7.2.2.1]
  atpG (EE896_00260): F0F1 ATP synthase subunit gamma [K02115]
  atpH (EE896_00270): F0F1 ATP synthase subunit delta [K02113]
  atpC (EE896_00250): F0F1 ATP synthase subunit epsilon [K02114]
  atpB (EE896_00285): F0F1 ATP synthase subunit A [K02108]
  atpF (EE896_00275): F0F1 ATP synthase subunit B [K02109]
  atpE (EE896_00280): F0F1 ATP synthase subunit C [K02110]
  EE896_02730: inorganic diphosphatase [K01507; EC 3.6.1.1]
  ppk1 (EE896_05175): polyphosphate kinase 1 [K00937; EC 2.7.4.1]

## Modules complete in this genome
  Cytochrome bd ubiquinol oxidase (M00153)
  NADH:quinone oxidoreductase, prokaryotes (M00144)
  Succinate dehydrogenase, prokaryotes (M00149)
  Cytochrome o ubiquinol oxidase (M00417)
  F-type ATPase, prokaryotes and chloroplasts (M00157)
